Galactose metabolism in Candidatus Defluviicoccus seviourii

Class: Carbohydrate metabolism. Proteins placed by automatic annotation (unreviewed entries).

Member: UDP-glucose 4-epimerase (EC 5.1.3.2). Genes: exoB (DF3PA_210026, A0A564WFS3)
  UDP-alpha-D-glucose = UDP-alpha-D-galactose [RHEA:22168]
